L-cysteine biosynthesis in Arcticibacter pallidicorallinus

Class: Amino-acid biosynthesis. Proteins placed by automatic annotation (unreviewed entries).

Sub-pathway: L-cysteine from L-serine
Step 2 of 2: cysteine synthase (EC 2.5.1.47). Genes: B0I27_101365 (A0A2T0UBT1)
  O-acetyl-L-serine + hydrogen sulfide = L-cysteine + acetate [RHEA:14829]
